Pathway: Vitamin B6 metabolism - Corynebacterium ramonii FRC0011
KEGG pathway cus00750
Organism: Corynebacterium ramonii FRC0011 (Prokaryotes > Bacteria > Actinomycetota > Corynebacterium)
Genes are placed on KEGG's reference pathway by orthology. The organism may not use every step.
Class: Metabolism > Metabolism of cofactors and vitamins

[Reactions]
- 2-Oxo-3-hydroxy-4-phosphobutanoate <=> O-Phospho-4-hydroxy-L-threonine. O-Phospho-4-hydroxy-L-threonine + 2-Oxoglutarate <=> 2-Oxo-3-hydroxy-4-phosphobutanoate + L-Glutamate (R05085, EC 2.6.1.52). Catalysed by phosphoserine aminotransferase: serC (CulFRC11_0650).
- D-Ribose 5-phosphate + D-Glyceraldehyde 3-phosphate + L-Glutamine => Pyridoxal phosphate. D-Ribose 5-phosphate + D-Glyceraldehyde 3-phosphate + L-Glutamine <=> Pyridoxal phosphate + L-Glutamate + 3 H2O + Orthophosphate (R10089, EC 4.3.3.6). Catalysed by pyridoxal 5'-phosphate synthase pdxS subunit: pdxS (CulFRC11_0178); pyridoxal 5'-phosphate synthase pdxT subunit: pdxT (CulFRC11_0179).
- O-Phospho-4-hydroxy-L-threonine => 4-Hydroxy-L-threonine. O-Phospho-4-hydroxy-L-threonine + H2O <=> 4-Hydroxy-L-threonine + Orthophosphate (R05086, EC 4.2.3.1). Catalysed by threonine synthase: thrC (CulFRC11_1551).
- Pyridoxal => Pyridoxal phosphate. ATP + Pyridoxal <=> ADP + Pyridoxal phosphate (R00174, EC 2.7.1.35). Catalysed by pyridoxine kinase: pdxY (CulFRC11_1601).
- Pyridoxine => Pyridoxine phosphate. ATP + Pyridoxine <=> ADP + Pyridoxine phosphate (R01909, EC 2.7.1.35). Catalysed by pyridoxine kinase: pdxY.
- Pyridoxamine => Pyridoxamine phosphate. ATP + Pyridoxamine <=> ADP + Pyridoxamine phosphate (R02493, EC 2.7.1.35). Catalysed by pyridoxine kinase: pdxY.

[Modules complete in this genome]
- Pyridoxal phosphate biosynthesis, R5P + glyceraldehyde-3P + glutamine => pyridoxal-P (M00916)
